Inositol phosphate metabolism - Streptomyces deccanensis
KEGG pathway sdec00562
Organism: Streptomyces deccanensis (Prokaryotes > Bacteria > Actinomycetota > Streptomyces)
Projected from a reference pathway through KEGG orthologs, so not all of it need apply to this organism.
Class: Metabolism > Carbohydrate metabolism

Reactions
* 1D-myo-Inositol 3-phosphate => myo-Inositol. 1D-myo-Inositol 3-phosphate + H2O <=> myo-Inositol + Orthophosphate (R01187, EC 3.1.3.25). Catalysed by myo-inositol-1(or 4)-monophosphatase: L3078_33680.
* 1-Phosphatidyl-D-myo-inositol => Inositol 1-phosphate. 1-Phosphatidyl-D-myo-inositol + H2O <=> Inositol 1-phosphate + 1,2-Diacyl-sn-glycerol (R03332, EC 3.1.4.3). Catalysed by phospholipase C: L3078_38665.
* Inositol 1-phosphate => myo-Inositol. Inositol 1-phosphate + H2O <=> myo-Inositol + Orthophosphate (R01185, EC 3.1.3.25). Catalysed by myo-inositol-1(or 4)-monophosphatase: L3078_33680.
* myo-Inositol <=> 2,4,6/3,5-Pentahydroxycyclohexanone. myo-Inositol + NAD+ <=> 2,4,6/3,5-Pentahydroxycyclohexanone + NADH + H+ (R01183, EC 1.1.1.18). Catalysed by myo-inositol 2-dehydrogenase / D-chiro-inositol 1-dehydrogenase: L3078_38305, L3078_37200, L3078_40785, L3078_40825.
* 2,4,6/3,5-Pentahydroxycyclohexanone <=> 3D-3,5/4-Trihydroxycyclohexane-1,2-dione. 2,4,6/3,5-Pentahydroxycyclohexanone <=> 3D-3,5/4-Trihydroxycyclohexane-1,2-dione + H2O (R02782, EC 4.2.1.44). Catalysed by inosose dehydratase: L3078_16355.
* 3D-3,5/4-Trihydroxycyclohexane-1,2-dione => 5-Deoxy-D-glucuronate. 3D-3,5/4-Trihydroxycyclohexane-1,2-dione + H2O <=> 5-Deoxy-D-glucuronate (R08603, EC 3.7.1.22). Catalysed by 3D-(3,5/4)-trihydroxycyclohexane-1,2-dione acylhydrolase (decyclizing): iolD (L3078_16335), iolD (L3078_36250).
* 5-Deoxy-D-glucuronate <=> 2-Deoxy-5-keto-D-gluconic acid (R08503, EC 5.3.1.30). Catalysed by 5-deoxy-glucuronate isomerase: iolB (L3078_16340).
* 2-Deoxy-5-keto-D-gluconic acid => 2-Deoxy-5-keto-D-gluconic acid 6-phosphate. 2-Deoxy-5-keto-D-gluconic acid + ATP <=> 2-Deoxy-5-keto-D-gluconic acid 6-phosphate + ADP (R05661, EC 2.7.1.92). Catalysed by 5-dehydro-2-deoxygluconokinase: iolC (L3078_16350).
* 3-Oxopropanoate => Acetyl-CoA. 3-Oxopropanoate + CoA + NAD+ <=> Acetyl-CoA + CO2 + NADH + H+ (R00705, EC 1.2.1.18, 1.2.1.27). Catalysed by malonate-semialdehyde dehydrogenase (acetylating) / methylmalonate-semialdehyde dehydrogenase: mmsA (L3078_16330).
* 3-Oxopropanoate => Acetyl-CoA. 3-Oxopropanoate + CoA + NADP+ <=> Acetyl-CoA + CO2 + NADPH + H+ (R00706, EC 1.2.1.18). Catalysed by malonate-semialdehyde dehydrogenase (acetylating) / methylmalonate-semialdehyde dehydrogenase: mmsA.
* Glycerone phosphate => D-Glyceraldehyde 3-phosphate. D-Glyceraldehyde 3-phosphate <=> Glycerone phosphate (R01015, EC 5.3.1.1). Catalysed by triosephosphate isomerase (TIM): tpiA (L3078_11395).
* 1D-myo-Inositol 3-phosphate => 1-Phosphatidyl-1D-myo-inositol 3-phosphate. 1D-myo-Inositol 3-phosphate + CDP-diacylglycerol <=> 1-Phosphatidyl-1D-myo-inositol 3-phosphate + CMP (R13328, EC 2.7.8.-). Catalysed by phosphatidylinositol phosphate synthase: L3078_08645.
* myo-Inositol 4-phosphate => myo-Inositol. myo-Inositol 4-phosphate + H2O <=> myo-Inositol + Orthophosphate (R01186, EC 3.1.3.25). Catalysed by myo-inositol-1(or 4)-monophosphatase: L3078_33680.
* Phytic acid => D-myo-Inositol 1,2,4,5,6-pentakisphosphate. Phytic acid + H2O <=> D-myo-Inositol 1,2,4,5,6-pentakisphosphate + Orthophosphate (R03371, EC 3.1.3.8). Catalysed by 3-phytase: L3078_03180.
* D-Glucose 6-phosphate <=> 1D-myo-Inositol 3-phosphate (R07324, EC 5.5.1.4). Catalysed by myo-inositol-1-phosphate synthase: L3078_22910, L3078_38060.
* 1D-chiro-Inositol <=> 1-Keto-D-chiro-inositol. 1D-chiro-Inositol + NAD+ <=> 1-Keto-D-chiro-inositol + NADH + H+ (R09951, EC 1.1.1.369). Catalysed by myo-inositol 2-dehydrogenase / D-chiro-inositol 1-dehydrogenase: L3078_38305, L3078_37200, L3078_40785, L3078_40825.
